Organism: Aegilops umbellulata

Inferred computationally, by protein orthology, from the curated rice pathway; names of forms and residue numbers follow that pathway's proteins.

Steps, following the curated links (steps without a link are placed after those that make their inputs):

1. 4-coumaroyl-CoA+shikimate+coumaroyl-CoA->4-coumaroylshikimate+coenzyme A
4-coumaroyl-CoA + SKM + coumaroyl-CoA → 4-coumaroylshikimate + CoA-SH
Takes place in: cytosol
Catalysed by: hydroxycinnamoyl-CoA transferase, acyltransferase activity, transferring groups other than amino-acyl groups (EC 2.3.1)
Where:
  SKM = shikimic acid
  4-coumaroylshikimate = 4-coumaroylshikimic acid
  CoA-SH = coenzyme A(4-)
  hydroxycinnamoyl-CoA transferase = any of AeUmb.TA1851.r1.4UG0019980, AeUmb.TA1851.r1.2UG0021720
Next: step 2

2. 4-coumaroylshikimate+NADPH+O2->caffeoylshikimate+NADP++H2O
4-coumaroylshikimate + NADPH + H+ + O2 → caffeoylshikimate + NADP+ + H2O
Takes place in: cytosol
Catalysed by: Homologues of 5-O-(4-coumaroyl)-D-quinate 3'-monooxygenase (LOC_OS05G41440.1), monooxygenase activity
Where:
  Homologues of 5-O-(4-coumaroyl)-D-quinate 3'-monooxygenase (LOC_OS05G41440.1) = any of AeUmb.TA1851.r1.1UG0030420, AeUmb.TA1851.r1.5UG0054840
Next: step 3

3. caffeoylshikimate+coenzyme A->caffeoyl-CoA+shikimate
caffeoylshikimate + CoA-SH → caffeoyl-CoA + SKM
Takes place in: cytosol
Catalysed by: hydroxycinnamoyl-CoA transferase, acyltransferase activity, transferring groups other than amino-acyl groups (EC 2.3.1)

4. 4-coumaroyl-CoA+quinate+coumaroyl-CoA->4-coumaroylquinate+coenzyme A
4-coumaroyl-CoA + quinate + coumaroyl-CoA → 4-coumaroylquinate + CoA-SH
Takes place in: cytosol
Catalysed by: hydroxycinnamoyl-CoA transferase, acyltransferase activity, transferring groups other than amino-acyl groups (EC 2.3.1)
Where:
  quinate = (-)-quinic acid
Next: step 5

5. 4-coumaroylquinate+NADPH+O2->caffeoylquinate+NADP++H2O
4-coumaroylquinate + NADPH + H+ + O2 → caffeoylquinate + NADP+ + H2O
Takes place in: cytosol
Catalysed by: Homologues of 5-O-(4-coumaroyl)-D-quinate 3'-monooxygenase (LOC_OS05G41440.1), monooxygenase activity
Next: step 6

6. caffeoylquinate+coenzyme A->caffeoyl-CoA+quinate
caffeoylquinate + CoA-SH → caffeoyl-CoA + quinate
Takes place in: cytosol
Catalysed by: hydroxycinnamoyl-CoA transferase, acyltransferase activity, transferring groups other than amino-acyl groups (EC 2.3.1)

7. 4-coumaroyl-CoA+coumaroyl-CoA+NADPH->coumaraldehyde+NADP++coenzyme A
4-coumaroyl-CoA + coumaroyl-CoA + NADPH + H+ → coumaraldehyde + NADP+ + CoA-SH
Takes place in: cytosol
Catalysed by: AeUmb.TA1851.r1.5UG0023380, cinnamoyl-CoA reductase (NADP+) activity (EC 1.2.1.44)
Next: step 8

8. coumaraldehyde+NADPH->coumaryl-alcohol+NADP+
coumaraldehyde + NADPH + H+ → coumaryl-alcohol + NADP+
Takes place in: cytosol

9. feruloyl-CoA+NADPH->coniferyl aldehyde+NADP++coenzyme A
feruloyl-CoA + NADPH → coniferyl aldehyde + NADP+ + CoA-SH
Takes place in: cytosol
Catalysed by: AeUmb.TA1851.r1.5UG0023380, cinnamoyl-CoA reductase (NADP+) activity (EC 1.2.1.44)
Where:
  feruloyl-CoA = trans-feruloyl-CoA
Next: step 10, step 11

10. coniferyl aldehyde+NADPH+O2->5-hydroxy-coniferaldehyde+NADP++H2O
NADPH + O2 + H+ + coniferyl aldehyde → 5-hydroxy-coniferaldehyde + NADP+ + H2O
Takes place in: cytosol
Catalysed by: cytochrome P450, monooxygenase activity
Where:
  cytochrome P450 = any of Homologues of cytochrome P450 (LOC_OS10G36848.1), Homologues of cytochrome P450 (LOC_OS03G02180.1)
  Homologues of cytochrome P450 (LOC_OS10G36848.1) = any of AeUmb.TA1851.r1.7UG0048420, AeUmb.TA1851.r1.1UG0017500, AeUmb.TA1851.r1.2UG0034540
  Homologues of cytochrome P450 (LOC_OS03G02180.1) = any of AeUmb.TA1851.r1.6UG0042490, AeUmb.TA1851.r1.7UG0051170, AeUmb.TA1851.r1.7UG0015840

11. coniferyl aldehyde+NADPH->coniferyl alcohol+NADP+
coniferyl aldehyde + NADPH + H+ → coniferyl alcohol + NADP+
Takes place in: cytosol
Catalysed by: AeUmb.TA1851.r1.4UG0024870, cinnamyl-alcohol dehydrogenase activity (EC 1.1.1.195)
Where:
  coniferyl alcohol = coniferol

12. sinapaldehyde+NADPH->sinapyl-alcohol+NADP+
sinapaldehyde + NADPH + H+ → sinapyl-alcohol + NADP+
Takes place in: cytosol
Catalysed by: AeUmb.TA1851.r1.4UG0024870, cinnamyl-alcohol dehydrogenase activity (EC 1.1.1.195)
Where:
  sinapaldehyde = (E)-sinapaldehyde

Participating genes (12): AeUmb.TA1851.r1.1UG0017500, AeUmb.TA1851.r1.1UG0030420, AeUmb.TA1851.r1.2UG0021720, AeUmb.TA1851.r1.2UG0034540, AeUmb.TA1851.r1.4UG0019980, AeUmb.TA1851.r1.4UG0024870, AeUmb.TA1851.r1.5UG0023380, AeUmb.TA1851.r1.5UG0054840, AeUmb.TA1851.r1.6UG0042490, AeUmb.TA1851.r1.7UG0015840, AeUmb.TA1851.r1.7UG0048420, AeUmb.TA1851.r1.7UG0051170

Pathway: Phenylpropanoid biosynthesis
Plant Reactome R-AUM-1119316; GO: phenylpropanoid biosynthetic process (GO:0009699)

Part of: Secondary metabolism